Clusters of the STRING functional association network
Organism: Arabidopsis thaliana
Each line gives the genes, then the name.

F28I8.31, CYT1, GER1, MUR1, F9E10.24, GER2, FKGP, GAE2, NRS/ER, T22E16.250, GMD1, NUDT14 -> GDP-fucose biosynthesis, and MobA-like NTP transferase domain
GER1, MUR1, GER2, FKGP, GMD1 -> GDP-fucose biosynthesis
MEE25, UXS4, DUR, BXL4, CSLD5 -> Capsule organization, and UDP-D-xylose metabolic process
AT5G17522, K10A8.10, GLCNAC1PUT2, F17H15.14, DRT101, F26G16.16, PEPKR2, GLCNAC1PUT1, GNA1, GFAT -> Synthesis of UDP-N-acetyl-glucosamine, and Phosphomannomutase activity
GLCNAC1PUT2, DRT101, GLCNAC1PUT1, GNA1, GFAT -> Amino sugar biosynthetic process
AT3G52526, LSF1, F4KH13_ARATH, BAM3, BAM2, PGLCT, GWD3, GPT2, DSP4-2, BAM8, BAM4, MEX1, BAM1-2, GWD1, LSF2, GWD2, TPT -> Starch catabolic process, and Triose phosphate transport
AT3G52526, LSF1, BAM3, BAM2, GWD3, DSP4-2, BAM4, BAM1-2, GWD1, LSF2 -> Starch catabolic process
AT3G52526, DSP4-2, BAM1-2, GWD1, LSF2 -> Laforin-like, dual specificity phosphatase domain, and Maltodextrin water dikinase
T2E6.12, Dl3185c, F6I18.70, Dl4610W, Q8GY12_ARATH, T4O24.3, T23E23.26, F28L5.13, MXA21.9, T31J18.2, Q9LI62_ARATH, F14D16.21, T23E23.13, F18O22.180, F22K18.40, F22D16.24, F6D8.36, F6D8.34, F6D8.31 -> Mixed, incl. Protein MS5, and Serine aminopeptidase, S33
Dl3185c, F6I18.70, Dl4610W, T23E23.26, F28L5.13, MXA21.9, T31J18.2, Q9LI62_ARATH, F14D16.21, T23E23.13, F18O22.180, F22K18.40, F22D16.24, F6D8.36 -> Protein MS5, and Serine aminopeptidase, S33
Dl3185c, F28L5.13, MXA21.9, T23E23.13, F22K18.40, F6D8.36 -> Mixed, incl. Glycosyl-transferase family 4, and Serine aminopeptidase, S33
RPL15A, RPL13B, RPL8A, RPS23B, RPL32A, RPL5B, RPS2C, RPL7AA, RPL17B, RPL26A, RPL18AB, RPL27C, RPL31C, RPP0C, RPL10AC, RPL7B, RPL8C, RPP0B, RPL8B, RPL27B, RPP1A, RPL10AA, RPL10A, RPL10C, RPS7A, RPS3AA, RPL26B, RPL34C, RPL30C, RPS9B, RPL7AB, RPL23AB, RPS16B, RPL22B, RPL4A, RPL31A, RPL19A, RPS20B, RPL9D, RPL14B, RPS5A -> Polysomal ribosome
RPL15A, RPL13B, RPL8A, RPL32A, RPL5B, RPL7AA, RPL17B, RPL26A, RPL18AB, RPL31C, RPP0C, RPL10AC, RPL7B, RPL8C, RPP0B, RPL27B, RPP1A, RPL10AA, RPL10A, RPL10C, RPL26B, RPL34C, RPL30C, RPL7AB, RPL23AB, RPL22B, RPL4A, RPL31A, RPL19A, RPS20B, RPL9D, RPL14B -> Polysomal ribosome
GOLS4, REM4.1, TAR4, MMG4.18, F13I13.3 -> Mixed, incl. Alliinase EGF-like domain, and Calmodulin binding protein PICBP-like
F9D16.200, T15N1.5, TRZ4, T8I13.22, F17A13.310, TRZ2, TRZ1, TRZ3, SPPA, MCI2.1, K1F13.19, MJB24.14, Q9LVH6_ARATH, F2A19.210 -> Aldose 1-epimerase, and tRNA 3-trailer cleavage, endonucleolytic
TRZ4, TRZ2, TRZ1, TRZ3, MCI2.1 -> tRNA 3-trailer cleavage, endonucleolytic
RPL13B, RPL8A, RPL32A, RPL5B, RPL7AA, RPL17B, RPL31C, RPL10AC, RPL7B, RPL8C, RPP0B, RPL27B, RPL10AA, RPL10A, RPL26B, RPL7AB, RPL23AB, RPL22B, RPL4A, RPL31A, RPL19A, RPS20B, RPL9D -> Polysomal ribosome
F9D16.200, T15N1.5, K1F13.19, Q9LVH6_ARATH, F2A19.210 -> Glucose-6-phosphate 1-epimerase
T7P1.18, T6L1.20, HEXO1, AT2G38150, AT2G38152.1, F4J510_ARATH, F4JCX1_ARATH, T16H5.110, T16H5.120, FUC1, F4I1.9, HEXO3, FUC95A, Q8L7Z7_ARATH, BGAL17, XK2, XYLA, BGAL10, FUT12, FXG1, BGAL2, AT5G01250.1, F8M21.30, T16O11.2, XYL1, T23J7.130, HEXO2 -> Mixed, incl. Glycosphingolipid biosynthesis - globo and isoglobo series, and Other glycan degradation
T7P1.18, HEXO1, AT2G38150, AT2G38152.1, F4J510_ARATH, F4JCX1_ARATH, T16H5.110, T16H5.120, F4I1.9, HEXO3, Q8L7Z7_ARATH, BGAL17, XK2, XYLA, FUT12, BGAL2, AT5G01250.1, F8M21.30, T16O11.2, T23J7.130, HEXO2 -> Mixed, incl. Glycosphingolipid biosynthesis - globo and isoglobo series, and Lactose permease-like
T7P1.18, HEXO1, AT2G38150, AT2G38152.1, F4JCX1_ARATH, HEXO3, BGAL17, FUT12, BGAL2, AT5G01250.1, F8M21.30, T16O11.2, T23J7.130, HEXO2 -> Glycosphingolipid biosynthesis - globo and isoglobo series, and Galactose mutarotase-like
T7P1.18, AT2G38150, AT2G38152.1, AT5G01250.1, T16O11.2 -> Glycosphingolipid biosynthesis - lacto and neolacto series
RPL8A, RPL32A, RPL5B, RPL10AC, RPL27B, RPL26B, RPL7AB, RPL23AB, RPL22B, RPL4A, RPL31A, RPL19A, RPS20B, RPL9D -> Polysomal ribosome
F4JCX1_ARATH, BGAL17, BGAL2, F8M21.30, T23J7.130 -> Galactose mutarotase-like, and Glycosphingolipid biosynthesis - ganglio series
F4J510_ARATH, F4I1.9, Q8L7Z7_ARATH, XK2, XYLA -> Lactose permease-like, and Xylose metabolism
RPL32A, RPL5B, RPL26B, RPL23AB, RPL22B, RPL19A -> Mixed, incl. Ribosomal protein L23, and Ribosomal protein L32e
FUC1, FUC95A, BGAL10, FXG1, XYL1 -> alpha-L-fucosidase activity, and alpha-D-xyloside xylohydrolase
F10A5.8, F4J320_ARATH, T27K22.19, F4I1.4, F20D22.17, T28N17.2, F13G24.140, RMV1, MRH10.5, F7J8.240, T6K12.3, F24M12.260, F13G24.180, F13G24.170, F28J7.20, CAT7 -> Vacuolar protein sorting-associated protein 62, and Amino acid transport across the plasma membrane
F10A5.8, F4J320_ARATH, T27K22.19, T28N17.2, F13G24.140, RMV1, F7J8.240, F24M12.260, F13G24.180, F13G24.170, CAT7 -> Amino acid transport across the plasma membrane, and Digestion of dietary carbohydrate
F10A5.8, T27K22.19, F13G24.140, F24M12.260, F13G24.180, F13G24.170 -> Amino acid transport across the plasma membrane
F4JM15_ARATH, F11F12.14, NARA5, F13F21.22, F14P1.7 -> pfkB family carbohydrate kinase
F4K6Z5_ARATH, GPX6, GULLO5, LGALDH, EMB2360, GPX1, TL29, MDAR5, F19P19.22, APX1, APX3, APXS, APXT, HISN7, GULLO2, APX5, APX6, MIOX4, MIOX1, DHAR3, T10F18.130, VTC2, GME, MDAR2, F28I16.200, GULLO1, VTC5, GULLO4, GULLO7, UBP25, DHAR2, DHAR1, MDAR1, sks13, sks11, F18O14.31, GULLO3, GGP2, T2E12.5, AMR1, MDAR3, GLDH, Sks12 -> Ascorbate and aldarate metabolism, and Phospholipid-hydroperoxide glutathione peroxidase activity
F4K6Z5_ARATH, GPX6, GULLO5, LGALDH, EMB2360, GPX1, TL29, MDAR5, APX1, APX3, APXS, APXT, HISN7, GULLO2, APX5, APX6, MIOX4, MIOX1, DHAR3, T10F18.130, VTC2, GME, MDAR2, GULLO1, VTC5, GULLO4, DHAR2, DHAR1, MDAR1, sks11, F18O14.31, GULLO3, GGP2, AMR1, MDAR3, GLDH, Sks12 -> Ascorbate and aldarate metabolism
F4K6Z5_ARATH, GPX6, GULLO5, EMB2360, GPX1, TL29, MDAR5, APX1, APX3, APXS, APXT, APX6, DHAR3, T10F18.130, MDAR2, GULLO1, DHAR2, DHAR1, MDAR1, F18O14.31, MDAR3 -> Ascorbate and aldarate metabolism
GPX6, GULLO5, EMB2360, GPX1, TL29, MDAR5, APX3, APXS, APXT, DHAR3, MDAR2, DHAR2, DHAR1, F18O14.31, MDAR3 -> Mixed, incl. Ascorbate glutathione cycle, and Class I peroxidase
GPX6, EMB2360, GPX1, APX3, APXT, DHAR2, DHAR1, MDAR3 -> Mixed, incl. Phospholipid-hydroperoxide glutathione peroxidase activity, and Ascorbate glutathione cycle
LGALDH, HISN7, GULLO2, MIOX4, VTC2, GME, VTC5, GULLO4, GGP2, AMR1, GLDH -> L-ascorbic acid biosynthetic process, and galactose-1-phosphate phosphatase activity
LGALDH, HISN7, VTC2, GME, VTC5, GLDH -> Mixed, incl. GDP-D-glucose phosphorylase activity, and galactose-1-phosphate phosphatase activity
RPL10AC, RPL7AB, RPL4A, RPL31A, RPL9D -> Mixed, incl. Ribosomal protein L7A/L8, and Ribosomal protein L6, conserved site-2
AT5G38747, F4J1H2_ARATH, F4JHF1_ARATH, GLX2-1, GLX2-2, GLX1, MSD1, FSD1, CSD1, T6D22.20, GLX2-4, DJ1C, F1N21.10, CSD3, STR18, FSD3, FSD2, MSD2, DJ1F, DJ1D, DJ1B, GLX2-5, DJ1E -> Methylglyoxal catabolic process to lactate, and Superoxide dismutase activity
